A KEGG organism pathway
Organism: Flavobacterium johnsoniae UW101 (Prokaryotes > Bacteria > Bacteroidota > Flavobacterium)
Genes are placed on KEGG's reference pathway by orthology. The organism may not use every step.

Genes
  Fjoh_3304: Ku domain protein [K10979]
  Fjoh_3303: ATP dependent DNA ligase [K01971; EC 6.5.1.1]

Name of this pathway: Non-homologous end-joining - Flavobacterium johnsoniae UW101
KEGG pathway fjo03450
Class: Genetic Information Processing > Replication and repair
